Nucleotide metabolism > purines > extracellular ATP > adenine uptake transporter (AZG)
Physcomitrium patens, MapMan bin assignment (MapMan store resource 542)

Identifier: 6.1.6.5
Parent bin: Nucleotide metabolism > purines > extracellular ATP

Genes assigned to this bin (1):
- pp3c19_3540v3.1
